Pathway: Sulfur relay system - Cherax quadricarinatus (Australian red claw crayfish)
KEGG pathway cqd04122
Organism: Cherax quadricarinatus (Australian red claw crayfish) (Eukaryotes > Animals > other Arthropods > Crustaceans)
The steps and any description are KEGG's general ones. This genome's genes are matched to them by orthology.
Class: Genetic Information Processing > Folding, sorting and degradation

## Interactions and regulation (reference wiring, genes placed by orthology)
- Key: -> activation, -| inhibition, => induced expression, =| repressed expression, --- binding, -+- dissociation, ..> indirect effect, -/- lost interaction, ... state change.
- 128700890 [CTU1]/128700893 [CTU1] -> 128696849 [CTU2]

## Genes
- 128701130: cysteine desulfurase-like [K04487; EC 2.8.1.7]
- 128700890: cytoplasmic tRNA 2-thiolation protein 1 isoform X3 [K14168; EC 2.7.7.-]
- 128700893: cytoplasmic tRNA 2-thiolation protein 1-like [K14168; EC 2.7.7.-]
- 128696849: cytoplasmic tRNA 2-thiolation protein 2-like [K14169]
